Organism: Brachypodium distachyon
Source: MapMan bin assignment (PLAZA 5.0)

Genes assigned to this bin (1):
- LOC100842647 (DNA damage-binding protein 2)

MapMan bin: DNA damage response > nucleotide excision repair (NER) > global genome nucleotide excision repair (GG-NER) > UV-damaged DNA-binding protein (UV-DDB) heterodimer > component DDB2
Identifier: 14.6.1.3.2
Parent bin: DNA damage response > nucleotide excision repair (NER) > global genome nucleotide excision repair (GG-NER) > UV-damaged DNA-binding protein (UV-DDB) heterodimer
